Organism: Salinisphaera japonica YTM-1. Proteins placed by automatic annotation (unreviewed entries).

Sub-pathway: menaquinol from 1,4-dihydroxy-2-naphthoate
Step 2 of 2: demethylmenaquinone methyltransferase (EC 2.1.1.163); 2-methoxy-6-polyprenyl-1,4-benzoquinol methylase (EC 2.1.1.201). Genes: ubiE (SAJA_07140, A0A423PTK9)
  a 2-demethylmenaquinol + S-adenosyl-L-methionine = a menaquinol + S-adenosyl-L-homocysteine + H(+) [RHEA:42640]
  a 2-methoxy-6-(all-trans-polyprenyl)benzene-1,4-diol + S-adenosyl-L-methionine = a 5-methoxy-2-methyl-3-(all-trans-polyprenyl)benzene-1,4-diol + S-adenosyl-L-homocysteine + H(+) [RHEA:28286]

Pathway: menaquinone biosynthesis (quinol/quinone metabolism) in Salinisphaera japonica YTM-1.
